MapMan bin: Secondary metabolism > terpenoids > carotenoid biosynthesis > carotenes
Species: Vaccinium macrocarpon
Database: MapMan bin assignment (PLAZA 5.0)
Identifier: 9.1.6.1
Parent bin: Secondary metabolism > terpenoids > carotenoid biosynthesis
Child terms with annotated genes: Secondary metabolism > terpenoids > carotenoid biosynthesis > carotenes > phytoene synthase (PSY) (1); Secondary metabolism > terpenoids > carotenoid biosynthesis > carotenes > phytoene desaturase (PDS) (1); Secondary metabolism > terpenoids > carotenoid biosynthesis > carotenes > zeta-carotene desaturase (ZDS) (1); Secondary metabolism > terpenoids > carotenoid biosynthesis > carotenes > lycopene epsilon cyclase (LCY-e) (1)

Secondary metabolism > terpenoids > carotenoid biosynthesis > carotenes > phytoene synthase (PSY) (1):
- vmacro20462

Secondary metabolism > terpenoids > carotenoid biosynthesis > carotenes > phytoene desaturase (PDS) (1):
- vmacro17066

Secondary metabolism > terpenoids > carotenoid biosynthesis > carotenes > zeta-carotene desaturase (ZDS) (1):
- vmacro05071

Secondary metabolism > terpenoids > carotenoid biosynthesis > carotenes > lycopene epsilon cyclase (LCY-e) (1):
vmacro06304
